Archaeal ribosomal proteins in Tetragenococcus halophilus NBRC 12172

Genome GCF_000283615.1 (Bacilli); 1 of 33 orthologous groups present.

- Rpl7Ae, Ribosomal protein L7Ae (RNA K-turn-binding protein) (COG1358): TEH_RS06250 (WP_014124669.1, 100 aa)
Not found in this genome: RPP1A (COG2058), RPL13 (COG4352), RPL14A (COG2163), RPL15A (COG1632), RPL18A (COG1727), RPL19A (COG2147), RPL20A (COG2157), RPL21A (COG2139), RPL24A (COG2075), RPL30E (COG1911), RPL31A (COG2097), Rpl32e (COG1717), RPL34A (COG2174), Rpl35A (COG2451), RPL43A (COG1997), RPL37A (COG2126), RPL39 (COG2167), RPL40A (COG1552), RPL42A (COG1631), RPS3A (COG1890), RPS4A (COG1471), RPS6A (COG2125), RPS8A (COG2007), RPS17A (COG1383), RPS19A (COG2238), RPS24A (COG2004), RPS25 (COG4901), RPS26B (COG4830), RPS27ae (COG1998), RPS27A (COG2051), RPS28A (COG2053), RPS30 (COG4919)
